Pathway: One carbon pool by folate - Lagenorhynchus albirostris (white-beaked dolphin)
KEGG pathway lalb00670
Organism: Lagenorhynchus albirostris (white-beaked dolphin) (Eukaryotes > Animals > Mammals > Artiodactyla)
Derived from the reference map by orthology, which does not show that the pathway is active here.
Class: Metabolism > Metabolism of cofactors and vitamins

C1-unit interconversion, eukaryotes (module M00141, complete in this genome)
1) Tetrahydrofolate <=> 5,10-Methylenetetrahydrofolate. 5,10-Methylenetetrahydrofolate + Glycine + H2O <=> Tetrahydrofolate + L-Serine (R00945, EC 2.1.2.1). Catalysed by glycine hydroxymethyltransferase: SHMT1 (132511763), SHMT2 (132529389).
2) 5,10-Methylenetetrahydrofolate <=> 5,10-Methenyltetrahydrofolate. 5,10-Methylenetetrahydrofolate + NADP+ <=> 5,10-Methenyltetrahydrofolate + NADPH (R01220, EC 1.5.1.5). Catalysed by methylenetetrahydrofolate dehydrogenase (NADP+) / methenyltetrahydrofolate cyclohydrolase / formyltetrahydrofolate synthetase: MTHFD1 (132515206). Alternatively: 5,10-Methylenetetrahydrofolate + NAD+ <=> 5,10-Methenyltetrahydrofolate + NADH (R01218, EC 1.5.1.15). Catalysed by methylenetetrahydrofolate dehydrogenase(NAD+) / 5,10-methenyltetrahydrofolate cyclohydrolase: MTHFD2L (132519793), MTHFD2 (132531612).
3) 5,10-Methenyltetrahydrofolate <=> 10-Formyltetrahydrofolate. 5,10-Methenyltetrahydrofolate + H2O <=> 10-Formyltetrahydrofolate + H+ (R01655, EC 3.5.4.9). Catalysed by methylenetetrahydrofolate dehydrogenase (NADP+) / methenyltetrahydrofolate cyclohydrolase / formyltetrahydrofolate synthetase: MTHFD1; methylenetetrahydrofolate dehydrogenase(NAD+) / 5,10-methenyltetrahydrofolate cyclohydrolase: MTHFD2L, MTHFD2.
4) 10-Formyltetrahydrofolate <=> Tetrahydrofolate. Tetrahydrofolate + Formate + ATP <=> ADP + Orthophosphate + 10-Formyltetrahydrofolate (R00943, EC 6.3.4.3). Catalysed by methylenetetrahydrofolate dehydrogenase (NADP+) / methenyltetrahydrofolate cyclohydrolase / formyltetrahydrofolate synthetase: MTHFD1; monofunctional C1-tetrahydrofolate synthase, mitochondrial: MTHFD1L (132530712).

Methionine degradation (module M00035, complete in this genome)
1) L-Methionine => S-Adenosyl-L-methionine. Orthophosphate + Diphosphate + S-Adenosyl-L-methionine <=> ATP + L-Methionine + H2O (R00177, EC 2.5.1.6). Catalysed by S-adenosylmethionine synthetase: 132507446, MAT2B (132517274), MAT2A (132531748).
2) S-Adenosyl-L-methionine => S-Adenosyl-L-homocysteine. S-Adenosyl-L-methionine + DNA cytosine <=> S-Adenosyl-L-homocysteine + 5-Methylcytosine in DNA (R04858, EC 2.1.1.37). Catalysed by DNA (cytosine-5)-methyltransferase 1: DNMT1 (132517643); DNA (cytosine-5)-methyltransferase 3: DNMT3A (132531937).
3) S-Adenosyl-L-homocysteine => L-Homocysteine. S-Adenosyl-L-homocysteine + H2O <=> Adenosine + L-Homocysteine (R00192, EC 3.13.2.1). Catalysed by adenosylhomocysteinase: AHCY (132505392), 132513249, AHCYL1 (132514547), AHCYL2 (132524574).
4) L-Serine + L-Homocysteine => L-Cystathionine. L-Serine + L-Homocysteine <=> L-Cystathionine + H2O (R01290, EC 4.2.1.22). Catalysed by cystathionine beta-synthase: CBS (132521362).

Betaine biosynthesis, choline => betaine (module M00555, complete in this genome)
1) Choline => Betaine aldehyde. Choline + Acceptor <=> Betaine aldehyde + Reduced acceptor (R01025, EC 1.1.99.1). Catalysed by choline dehydrogenase: CHDH (132526915).
2) Betaine aldehyde => Betaine. Betaine aldehyde + NAD+ + H2O <=> Betaine + NADH + 2 H+ (R02565, EC 1.2.1.8). Catalysed by aldehyde dehydrogenase family 7 member A1: ALDH7A1 (132517028). Alternatively: Betaine aldehyde + NADP+ + H2O <=> Betaine + NADPH + 2 H+ (R02566, EC 1.2.1.8). Catalysed by aldehyde dehydrogenase family 7 member A1: ALDH7A1.

Betaine metabolism, animals, betaine => glycine (module M00974, complete in this genome)
1) Betaine => N,N-Dimethylglycine. Betaine + L-Homocysteine <=> N,N-Dimethylglycine + L-Methionine (R02821, EC 2.1.1.5). Catalysed by betaine-homocysteine S-methyltransferase: BHMT (132518124).
2) N,N-Dimethylglycine => Sarcosine. N,N-Dimethylglycine + Tetrahydrofolate + Electron-transferring flavoprotein <=> Sarcosine + 5,10-Methylenetetrahydrofolate + Reduced electron-transferring flavoprotein (R01565, EC 1.5.8.4). Catalysed by dimethylglycine dehydrogenase: DMGDH (132518122).
3) Sarcosine => Glycine. Sarcosine + Tetrahydrofolate + Electron-transferring flavoprotein <=> Glycine + 5,10-Methylenetetrahydrofolate + Reduced electron-transferring flavoprotein (R00611, EC 1.5.8.3). Catalysed by sarcosine dehydrogenase: SARDH (132523193).

Further reactions
* L-Cystathionine => L-Cysteine. L-Cystathionine + H2O <=> L-Cysteine + Ammonia + 2-Oxobutanoate (R01001, EC 4.4.1.1). Catalysed by cystathionine gamma-lyase: CTH (132516128).
* 5-Methyltetrahydrofolate <=> Tetrahydrofolate. 5-Methyltetrahydrofolate + L-Homocysteine <=> Tetrahydrofolate + L-Methionine (R00946, EC 2.1.1.13). Catalysed by 5-methyltetrahydrofolate--homocysteine methyltransferase: MTR (132506908).
* Tetrahydrofolate <=> 5,10-Methylenetetrahydrofolate. [Protein]-S8-aminomethyldihydrolipoyllysine + Tetrahydrofolate <=> Dihydrolipoylprotein + 5,10-Methylenetetrahydrofolate + Ammonia (R04125, EC 2.1.2.10). Catalysed by glycine cleavage system T protein (aminomethyltransferase): AMT (132527013).
* 5,10-Methylenetetrahydrofolate => 5-Methyltetrahydrofolate. 5-Methyltetrahydrofolate + NADP+ <=> 5,10-Methylenetetrahydrofolate + NADPH + H+ (R01224, EC 1.5.1.53). Catalysed by methylenetetrahydrofolate reductase (NADPH): MTHFR (132515228).
* 5,10-Methylenetetrahydrofolate <=> Dihydrofolate. dUMP + 5,10-Methylenetetrahydrofolate <=> Dihydrofolate + dTMP (R02101, EC 2.1.1.45). Catalysed by thymidylate synthase: TYMS (132532269).
* Dihydrofolate <=> Tetrahydrofolate. Tetrahydrofolate + NAD+ <=> Dihydrofolate + NADH + H+ (R00936, EC 1.5.1.3). Catalysed by dihydrofolate reductase: DHFR (132516924).
* Dihydrofolate <=> Tetrahydrofolate. Tetrahydrofolate + NADP+ <=> Dihydrofolate + NADPH + H+ (R00939, EC 1.5.1.3). Catalysed by dihydrofolate reductase: DHFR.
* 5,10-Methenyltetrahydrofolate => Folinic acid. Folinic acid <=> 5,10-Methenyltetrahydrofolate + H2O (R02300, EC 2.1.2.10). Catalysed by glycine cleavage system T protein (aminomethyltransferase): AMT.
* Folinic acid => 5,10-Methenyltetrahydrofolate. ATP + Folinic acid + H+ <=> ADP + Orthophosphate + 5,10-Methenyltetrahydrofolate (R02301, EC 6.3.3.2). Catalysed by 5-formyltetrahydrofolate cyclo-ligase: MTHFS (132524787).
* 5,10-Methenyltetrahydrofolate <=> 5-Formiminotetrahydrofolate. 5-Formiminotetrahydrofolate + H+ <=> 5,10-Methenyltetrahydrofolate + Ammonia (R02302, EC 4.3.1.4). Catalysed by glutamate formiminotransferase / formiminotetrahydrofolate cyclodeaminase: FTCD (132520751).
* 5-Formiminotetrahydrofolate <=> Tetrahydrofolate. 5-Formiminotetrahydrofolate + L-Glutamate <=> Tetrahydrofolate + N-Formimino-L-glutamate (R02287, EC 2.1.2.5). Catalysed by glutamate formiminotransferase / formiminotetrahydrofolate cyclodeaminase: FTCD.
* 5,10-Methenyltetrahydrofolate => Tetrahydrofolate. 5'-Phosphoribosylglycinamide + 5,10-Methenyltetrahydrofolate + H2O <=> 5'-Phosphoribosyl-N-formylglycinamide + Tetrahydrofolate (R04326, EC 2.1.2.2). Catalysed by phosphoribosylamine--glycine ligase / phosphoribosylglycinamide formyltransferase / phosphoribosylformylglycinamidine cyclo-ligase: GART (132521312).
* Folinic acid => Tetrahydrofolate. Folinic acid + L-Glutamate <=> Tetrahydrofolate + N-Formyl-L-glutamate (R03189, EC 2.1.2.5). Catalysed by glutamate formiminotransferase / formiminotetrahydrofolate cyclodeaminase: FTCD.
* 10-Formyltetrahydrofolate => Tetrahydrofolate. 10-Formyltetrahydrofolate + NADP+ + H2O <=> Tetrahydrofolate + CO2 + NADPH + H+ (R00941, EC 1.5.1.6). Catalysed by formyltetrahydrofolate dehydrogenase: ALDH1L1 (132527809), ALDH1L2 (132529759).
* 10-Formyltetrahydrofolate <=> Tetrahydrofolate. 10-Formyltetrahydrofolate + 5'-Phosphoribosylglycinamide <=> Tetrahydrofolate + 5'-Phosphoribosyl-N-formylglycinamide (R04325, EC 2.1.2.2). Catalysed by phosphoribosylamine--glycine ligase / phosphoribosylglycinamide formyltransferase / phosphoribosylformylglycinamidine cyclo-ligase: GART.
* 10-Formyltetrahydrofolate <=> Tetrahydrofolate. 10-Formyltetrahydrofolate + 1-(5'-Phosphoribosyl)-5-amino-4-imidazolecarboxamide <=> Tetrahydrofolate + 1-(5'-Phosphoribosyl)-5-formamido-4-imidazolecarboxamide (R04560, EC 2.1.2.3). Catalysed by phosphoribosylaminoimidazolecarboxamide formyltransferase / IMP cyclohydrolase: ATIC (132522119).
* Glycine + S-Adenosyl-L-methionine => Sarcosine + S-Adenosyl-L-homocysteine. S-Adenosyl-L-methionine + Glycine <=> S-Adenosyl-L-homocysteine + Sarcosine (R00367, EC 2.1.1.20). Catalysed by glycine N-methyltransferase: GNMT (132527341).
* L-Homocysteine => L-Methionine. S-Methyl-L-methionine + L-Homocysteine <=> 2 L-Methionine (R11063, EC 2.1.1.10). Catalysed by homocysteine S-methyltransferase: BHMT2 (132518123).
* Folate => Tetrahydrofolate. Tetrahydrofolate + 2 NAD+ <=> Folate + 2 NADH + 2 H+ (R00937, EC 1.5.1.3). Catalysed by dihydrofolate reductase: DHFR.
* Folate => Tetrahydrofolate. Tetrahydrofolate + 2 NADP+ <=> Folate + 2 NADPH + 2 H+ (R00940, EC 1.5.1.3). Catalysed by dihydrofolate reductase: DHFR.
* Folate <=> Dihydrofolate. Dihydrofolate + NAD+ <=> Folate + NADH + H+ (R02235, EC 1.5.1.3). Catalysed by dihydrofolate reductase: DHFR.
* Folate <=> Dihydrofolate. Dihydrofolate + NADP+ <=> Folate + NADPH + H+ (R02236, EC 1.5.1.3). Catalysed by dihydrofolate reductase: DHFR.

Other genes on the map
* GLDC (132523635): glycine cleavage system P protein (glycine dehydrogenase) [K00281; EC 1.4.4.2]
* 132514715: dihydrolipoyl dehydrogenase [K00382; EC 1.8.1.4]
* DLD (132524830): dihydrolipoyl dehydrogenase [K00382; EC 1.8.1.4]

Modules complete in this genome
* Methionine degradation (M00035)
* C1-unit interconversion, eukaryotes (M00141)
* Cysteine biosynthesis, homocysteine + serine => cysteine (M00338)
* Betaine biosynthesis, choline => betaine (M00555)
* Glycine cleavage system (M00621)
* Betaine metabolism, animals, betaine => glycine (M00974)
